# RNA processing > organelle machinery > RNA modification > C-to-U RNA editing > PPR-type RNA editing factor activities > RNA editing factor (POCO)

Organism: Trifolium pratense
Source: MapMan bin assignment (PLAZA 5.0)

Genes assigned to this bin (2):
- TPR.G34635
- TPR.G7614

Identifier: 16.11.3.3.4.20
Parent bin: RNA processing > organelle machinery > RNA modification > C-to-U RNA editing > PPR-type RNA editing factor activities
